A KEGG organism pathway
Organism: Pipistrellus kuhlii (Kuhl's pipistrelle) (Eukaryotes > Animals > Mammals > Chiroptera)
The steps and any description are KEGG's general ones. This genome's genes are matched to them by orthology.

## Reaction sequence 1
1. 1-Phosphatidyl-D-myo-inositol => (GlcNAc)1 (Ino-P)1. UDP-N-acetyl-D-glucosamine + 1-Phosphatidyl-D-myo-inositol <=> UDP + G00143 (R05916, EC 2.4.1.198). Catalysed by phosphatidylinositol N-acetylglucosaminyltransferase subunit A: 118719116, PIGA (118719853); phosphatidylinositol N-acetylglucosaminyltransferase subunit H: PIGH (118716434); phosphatidylinositol N-acetylglucosaminyltransferase subunit C: PIGC (118721344); phosphatidylinositol N-acetylglucosaminyltransferase subunit Q: PIGQ (118731649); phosphatidylinositol N-acetylglucosaminyltransferase subunit P: PIGP (118722282); dolichol phosphate-mannose biosynthesis regulatory protein: DPM2 (118706636); phosphatidylinositol N-acetylglucosaminyltransferase subunit Y: 118724026, PIGY (118730271).
2. (GlcNAc)1 (Ino-P)1 => (GlcN)1 (Ino-P)1. G00143 + H2O <=> G00144 + Acetate (R05917, EC 3.5.1.89). Catalysed by N-acetylglucosaminylphosphatidylinositol deacetylase: PIGL (118704684).
3. (GlcN)1 (Ino-P)1 => (GlcN)1 (Ino(acyl)-P)1. G00144 + Palmitoyl-CoA <=> G00145 + CoA (R05918, EC 2.3.-.-). Catalysed by glucosaminylphosphatidylinositol acyltransferase: PIGW (118726267).
4. (GlcN)1 (Ino(acyl)-P)1 => (GlcN)1 (Ino(acyl)-P)1 (Man)1. Dolichyl phosphate D-mannose + G00145 <=> Dolichyl phosphate + G00146 (R05919, EC 2.4.1.-). Catalysed by GPI mannosyltransferase 1 subunit M: PIGM (118721583); GPI mannosyltransferase 1 subunit X: PIGX (118722465).
5. (GlcN)1 (Ino(acyl)-P)1 (Man)1 <=> (GlcN)1 (Ino(acyl)-P)1 (Man)2. G00146 + Dolichyl phosphate D-mannose <=> G13128 + Dolichyl phosphate (R12350, EC 2.4.1.-). Catalysed by GPI mannosyltransferase 2: PIGV (118722768).
6. (GlcN)1 (Ino(acyl)-P)1 (Man)2 <=> (GlcN)1 (Ino(acyl)-P)1 (Man)2 (EtN)1 (P)1. G13128 + Phosphatidylethanolamine <=> G00148 + 1,2-Diacyl-sn-glycerol (R12351, EC 2.7.-.-). Catalysed by GPI ethanolamine phosphate transferase 1: PIGN (118707771).
7. (GlcN)1 (Ino(acyl)-P)1 (Man)2 (EtN)1 (P)1 => (GlcN)1 (Ino(acyl)-P)1 (Man)3 (EtN)1 (P)1. Dolichyl phosphate D-mannose + G00148 <=> Dolichyl phosphate + G00149 (R05922, EC 2.4.1.-). Catalysed by GPI mannosyltransferase 3: PIGB (118720844).
8. (GlcN)1 (Ino(acyl)-P)1 (Man)3 (EtN)1 (P)1 => (GlcN)1 (Ino(acyl)-P)1 (Man)3 (EtN)2 (P)2. Phosphatidylethanolamine + G00149 <=> 1,2-Diacyl-sn-glycerol + G13044 (R08107, EC 2.7.-.-). Catalysed by GPI ethanolamine phosphate transferase 2/3 subunit F: PIGF (118717323); GPI ethanolamine phosphate transferase 3 subunit O: PIGO (118716362).
9. (GlcN)1 (Ino(acyl)-P)1 (Man)3 (EtN)2 (P)2 => (GlcN)1 (Ino(acyl)-P)1 (Man)3 (EtN)3 (P)3. Phosphatidylethanolamine + G13044 <=> 1,2-Diacyl-sn-glycerol + G13152 (R12702, EC 2.7.-.-). Catalysed by GPI ethanolamine phosphate transferase 2/3 subunit F: PIGF; ethanolamine phosphate transferase 2 subunit G: PIGG (118707123).

## Reaction sequence 2
1. C22970 => C22971. C22970 + H2O <=> C22971 + Hexadecanoic acid (R13398, EC 3.-.-.-). Catalysed by GPI inositol-deacylase: PGAP1 (118709049).
2. C22971 => C22963. C22971 + H2O <=> C22963 + Ethanolamine phosphate (R13399, EC 3.1.-.-). Catalysed by ethanolamine phosphate phosphodiesterase: MPPE1 (118707516).
3. C22963 => C22964. C22963 + H2O <=> C22964 + Unsaturated fatty acid (R13394, EC 3.1.1.-). Catalysed by post-GPI attachment to proteins factor 3: PGAP3 (118702175).
4. C22964 => C22965. C22964 + Stearoyl-CoA <=> C22965 + CoA (R13396, EC 2.3.1.-). Catalysed by post-GPI attachment to proteins factor 2: PGAP2 (118713437).

## Further reactions
(GlcN)1 (Ino-P)1 => 6-(alpha-D-glucosaminyl)-1D-myo-inositol. G00144 + H2O <=> 6-(alpha-D-glucosaminyl)-1D-myo-inositol + Phosphatidate (R06623, EC 3.1.4.50). Catalysed by glycosylphosphatidylinositol phospholipase D: GPLD1 (118727102).
Dolichyl phosphate D-mannose + (GlcN)1 (Ino(acyl)-P)1 (Man)3 (EtN)1 (P)1 => (GlcN)1 (Ino(acyl)-P)1 (Man)4 (EtN)1 (P)1. Dolichyl phosphate D-mannose + G00149 <=> Dolichyl phosphate + G00140 (R07129, EC 2.4.1.-). Catalysed by GPI mannosyltransferase 4: PIGZ (118724869).
(GlcN)1 (Ino(acyl)-P)1 (Man)4 (EtN)1 (P)1 + Phosphatidylethanolamine => (GlcN)1 (Ino(acyl)-P)1 (Man)4 (EtN)2 (P)2. Phosphatidylethanolamine + G00140 <=> 1,2-Diacyl-sn-glycerol + G00141 (R05923, EC 2.7.-.-). Catalysed by GPI ethanolamine phosphate transferase 2/3 subunit F: PIGF; GPI ethanolamine phosphate transferase 3 subunit O: PIGO.
(GlcN)1 (Ino(acyl)-P)1 (Man)4 (EtN)2 (P)2 + Phosphatidylethanolamine => (GlcN)1 (Ino(acyl)-P)1 (Man)4 (EtN)3 (P)3. Phosphatidylethanolamine + G00141 <=> 1,2-Diacyl-sn-glycerol + G00151 (R05924, EC 2.7.-.-). Catalysed by GPI ethanolamine phosphate transferase 2/3 subunit F: PIGF; ethanolamine phosphate transferase 2 subunit G: PIGG.
C22972 => Hexadecanoic acid + C22966. C22972 + H2O <=> C22966 + Hexadecanoic acid (R12687, EC 3.-.-.-). Catalysed by GPI inositol-deacylase: PGAP1.
C22966 => C22967. C22966 + H2O <=> C22967 + Unsaturated fatty acid (R13395, EC 3.1.1.-). Catalysed by post-GPI attachment to proteins factor 3: PGAP3.
(GlcN)1 (Man)3 (EtN)2 (P)2 (protein)1 (Ino-P)1 => (GalNAc)1 (GlcN)1 (Man)3 (EtN)2 (P)2 (protein)1 (Ino-P)1. UDP-N-acetyl-D-galactosamine + G13046 <=> UDP + G13350 (R13390). Catalysed by post-GPI attachment to proteins factor 4: PGAP4 (118716243).
(GalNAc)1 (GlcN)1 (Man)3 (EtN)2 (P)2 (protein)1 (Ino-P)1 => (Gal)1 (GalNAc)1 (GlcN)1 (Man)3 (EtN)2 (P)2 (protein)1 (Ino-P)1. UDP-D-galactose + G13350 <=> UDP + G13351 (R13391, EC 2.4.1.62). Catalysed by ganglioside galactosyltransferase: B3GALT4 (118705663).

## Other genes on the map
GPAA1 (118710145): GPI-anchor transamidase subunit GAA1 [K05289]
PIGK (118723352): GPI-anchor transamidase subunit K [K05290]
PIGS (118702604): GPI-anchor transamidase subunit S [K05291]
PIGT (118707480): GPI-anchor transamidase subunit T [K05292]
PIGU (118708402): GPI-anchor transamidase subunit U [K05293]

The pathway described above: Glycosylphosphatidylinositol (GPI)-anchor biosynthesis - Pipistrellus kuhlii (Kuhl's pipistrelle)
KEGG pathway pkl00563
Class: Metabolism > Glycan biosynthesis and metabolism

## Modules complete in this genome
GPI-anchor biosynthesis, core oligosaccharide (M00065)
GPI-anchor remodeling (M00983)
